AMP biosynthesis via de novo pathway in Paenimyroides marinum

Class: Purine metabolism. Proteins placed by automatic annotation (unreviewed entries).

Sub-pathway: AMP from IMP
Step 1 of 2: adenylosuccinate synthase (EC 6.3.4.4). Genes: purA (SAMN02927937_02367, A0A1H6MBR4)
  IMP + L-aspartate + GTP = N(6)-(1,2-dicarboxyethyl)-AMP + GDP + phosphate + 2 H(+) [RHEA:15753]
Step 2 of 2: adenylosuccinate lyase (EC 4.3.2.2). Genes: SAMN02927937_01127 (A0A1H6KE94)
  N(6)-(1,2-dicarboxyethyl)-AMP = fumarate + AMP [RHEA:16853]
  (2S)-2-[5-amino-1-(5-phospho-beta-D-ribosyl)imidazole-4-carboxamido]succinate = 5-amino-1-(5-phospho-beta-D-ribosyl)imidazole-4-carboxamide + fumarate [RHEA:23920]
